# Chromatin organisation > post-translational histone modification > PRC1 bifunctional histone ubiquitination and methylation reader complex > core components > modification writer component RING1

Organism: Saccharum spontaneum
Source: MapMan bin assignment (PLAZA 5.0)

Genes assigned to this bin (11):
- Sspon.05G0004390-3C
- Sspon.03G0004340-1P
- Sspon.01G0021810-2B
- Sspon.01G0021810-1A
- Sspon.03G0004340-2P
- Sspon.03G0004340-2B
- Sspon.03G0004340-4D
- Sspon.05G0004400-1A
- Sspon.01G0021810-3C
- Sspon.03G0004340-1A
- Sspon.05G0004400-2B

Identifier: 12.3.6.1.2
Parent bin: Chromatin organisation > post-translational histone modification > PRC1 bifunctional histone ubiquitination and methylation reader complex > core components
